FAD biosynthesis in Atlantibacter hermannii NBRC 105704

Class: Cofactor biosynthesis. Proteins placed by automatic annotation (unreviewed entries).

Sub-pathway: FAD from FMN
Step 1 of 1: FAD synthase (EC 2.7.7.2); riboflavin kinase (EC 2.7.1.26). Genes: ribF (EH105704_02_02700, H5UZT3)
  FMN + ATP + H(+) = FAD + diphosphate [RHEA:17237]
  riboflavin + ATP = FMN + ADP + H(+) [RHEA:14357]
